FMN biosynthesis in Poriferisphaera corsica

Class: Cofactor biosynthesis. Proteins placed by automatic annotation (unreviewed entries).

Sub-pathway: FMN from riboflavin (ATP route)
Step 1 of 1: riboflavin kinase (EC 2.7.1.26); FAD synthase (EC 2.7.7.2). Genes: ribF (KS4_19300, A0A517YUH0)
  riboflavin + ATP = FMN + ADP + H(+) [RHEA:14357]
  FMN + ATP + H(+) = FAD + diphosphate [RHEA:17237]
